L-proline biosynthesis in Ectopseudomonas oleovorans

Class: Amino-acid biosynthesis. Proteins placed by automatic annotation (unreviewed entries).

Sub-pathway: L-glutamate 5-semialdehyde from L-glutamate
Step 1 of 2: glutamate 5-kinase (EC 2.7.2.11). Genes: proB (DBO86_02855, A0A2S7FK65)
  L-glutamate + ATP = L-glutamyl 5-phosphate + ADP [RHEA:14877]
Step 2 of 2: glutamate-5-semialdehyde dehydrogenase (EC 1.2.1.41). Genes: proA (DBO86_19695, A0A2T5PI98)
  L-glutamate 5-semialdehyde + phosphate + NADP(+) = L-glutamyl 5-phosphate + NADPH + H(+) [RHEA:19541]

Sub-pathway: L-proline from L-glutamate 5-semialdehyde
Step 1 of 1: pyrroline-5-carboxylate reductase (EC 1.5.1.2). Genes: proC (DBO86_08155, A0A2T5PP66)
  L-proline + NADP(+) = (S)-1-pyrroline-5-carboxylate + NADPH + 2 H(+) [RHEA:14109]
  L-proline + NAD(+) = (S)-1-pyrroline-5-carboxylate + NADH + 2 H(+) [RHEA:14105]
